# Valine, leucine and isoleucine degradation - Butyrivibrio proteoclasticus
KEGG pathway bpb00280
Organism: Butyrivibrio proteoclasticus (Prokaryotes > Bacteria > Clostridia > Butyrivibrio)
Projected from a reference pathway through KEGG orthologs, so not all of it need apply to this organism.
Class: Metabolism > Amino acid metabolism

Reactions
* L-Leucine <=> 4-Methyl-2-oxopentanoate. L-Leucine + 2-Oxoglutarate <=> 4-Methyl-2-oxopentanoate + L-Glutamate (R01090, EC 2.6.1.42). Catalysed by branched-chain amino acid aminotransferase: ilvE (bpr_I1650).
* (S)-2-Methylbutanoyl-CoA => 2-Methylbut-2-enoyl-CoA. (S)-2-Methylbutanoyl-CoA + Acceptor <=> 2-Methylbut-2-enoyl-CoA + Reduced acceptor (R03172, EC 1.3.8.1). Catalysed by butyryl-CoA dehydrogenase: bcd (bpr_I2485).
* Acetyl-CoA <=> Acetoacetyl-CoA. 2 Acetyl-CoA <=> CoA + Acetoacetyl-CoA (R00238, EC 2.3.1.9). Catalysed by acetyl-CoA C-acetyltransferase: thlA1 (bpr_I2488), thlA2 (bpr_I2475).
* 2-Methylpropanoyl-CoA => 2-Methylprop-2-enoyl-CoA. 2-Methylpropanoyl-CoA + Acceptor <=> 2-Methylprop-2-enoyl-CoA + Reduced acceptor (R02661, EC 1.3.8.1). Catalysed by butyryl-CoA dehydrogenase: bcd.
* (S)-Methylmalonate semialdehyde => Methylmalonate. (S)-Methylmalonate semialdehyde + NAD+ + H2O <=> Methylmalonate + NADH + H+ (R03869, EC 1.2.1.3). Catalysed by aldehyde dehydrogenase (NAD+): bpr_I1005.
* L-Valine <=> 3-Methyl-2-oxobutanoic acid. L-Valine + 2-Oxoglutarate <=> 3-Methyl-2-oxobutanoic acid + L-Glutamate (R01214, EC 2.6.1.42). Catalysed by branched-chain amino acid aminotransferase: ilvE.
* L-Isoleucine <=> (S)-3-Methyl-2-oxopentanoic acid. L-Isoleucine + 2-Oxoglutarate <=> (S)-3-Methyl-2-oxopentanoic acid + L-Glutamate (R02199, EC 2.6.1.42). Catalysed by branched-chain amino acid aminotransferase: ilvE.
